Pathway: Viral life cycle - HIV-1 - Streptomyces yangpuensis
KEGG pathway syan03250
Organism: Streptomyces yangpuensis (Prokaryotes > Bacteria > Actinomycetota > Streptomyces)
The steps and any description are KEGG's general ones. This genome's genes are matched to them by orthology.
Class: Genetic Information Processing > Information processing in viruses

Genes:
- NRK68_17135: peptidylprolyl isomerase [K03767; EC 5.2.1.8]
